13-LOX and 13-HPL pathway

Organism: Oryza minuta
Source: Plant Reactome R-OMI-1119618; GO: lipoxygenase pathway (GO:0019372)

Inferred computationally, by protein orthology, from the curated rice pathway; names of forms and residue numbers follow that pathway's proteins.

Parent pathway: Secondary metabolism

Steps (the source gives no order):

Step 1: Lipoxygenase
Inputs: LINA + O2
Outputs: 13-HPOD
Takes place in: cytosol
Where:
  LINA = linoleic acid
  13-HPOD = 13(S)-HPODE

Step 2: O2+linolenate->13-HPOT
Inputs: ALA + O2
Outputs: 13-HPOT
Takes place in: cytosol
Catalyst: Linoleate 13S-lipoxygenase., linoleate 13S-lipoxygenase activity (EC 1.13.11.12)
Where:
  ALA = alpha-linolenic acid
  13-HPOT = (9Z,11E,13S,15Z)-13-hydroperoxyoctadeca-9,11,15-trienoic acid
  Linoleate 13S-lipoxygenase. = any of MiLcomp143706_c0_seq1, Homologues of lipoxygenase protein (LOC_OS04G37430.1), Homologues of lipoxygenase (LOC_OS02G10120.1), Homologues of lipozygenase protein (LOC_OS12G37350.1)
  Homologues of lipoxygenase protein (LOC_OS04G37430.1) = any of MiLcomp143643_c0_seq5, MiLcomp142993_c0_seq2, MiLcomp133511_c0_seq1, MiLcomp143706_c0_seq6, MiLcomp142993_c0_seq1, MiLcomp143706_c0_seq3, MiLcomp91518_c0_seq1, MiLcomp143706_c0_seq5, MiLcomp143643_c0_seq4, MiLcomp143706_c0_seq7
  Homologues of lipoxygenase (LOC_OS02G10120.1) = any of MiLcomp138783_c0_seq1, MiLcomp142042_c0_seq2, MiLcomp142042_c0_seq1
  Homologues of lipozygenase protein (LOC_OS12G37350.1) = any of MiLcomp84784_c0_seq2, MiLcomp143706_c0_seq4, MiLcomp142042_c0_seq4, MiLcomp84784_c0_seq1, MiLcomp143706_c0_seq2, MiLcomp142042_c0_seq3, MiLcomp110774_c0_seq1
Follows, from another pathway: a phosphatidylcholine+H2O->a 1-acyl-2-lyso-glycerophosphocholine+linolenate (in Jasmonic acid biosynthesis)

Genes (21): MiLcomp110774_c0_seq1, MiLcomp133511_c0_seq1, MiLcomp138783_c0_seq1, MiLcomp142042_c0_seq1, MiLcomp142042_c0_seq2, MiLcomp142042_c0_seq3, MiLcomp142042_c0_seq4, MiLcomp142993_c0_seq1, MiLcomp142993_c0_seq2, MiLcomp143643_c0_seq4, MiLcomp143643_c0_seq5, MiLcomp143706_c0_seq1, MiLcomp143706_c0_seq2, MiLcomp143706_c0_seq3, MiLcomp143706_c0_seq4, MiLcomp143706_c0_seq5, MiLcomp143706_c0_seq6, MiLcomp143706_c0_seq7, MiLcomp84784_c0_seq1, MiLcomp84784_c0_seq2, MiLcomp91518_c0_seq1